# DNA damage response > mismatch repair (MMR) > MSH2-x mismatch repair heterodimer components > component MSH2

Organism: Helianthus annuus
Source: MapMan bin assignment (PLAZA 5.0)

Genes assigned to this bin (1):
- HanXRQChr05g0153891

Identifier: 14.7.1.1
Parent bin: DNA damage response > mismatch repair (MMR) > MSH2-x mismatch repair heterodimer components
